L-methionine biosynthesis via de novo pathway in Staphylococcus argenteus

Class: Amino-acid biosynthesis. Proteins placed by automatic annotation (unreviewed entries).

Sub-pathway: L-homoserine from L-aspartate
Step 1 of 3: aspartate kinase (EC 2.7.2.4). Genes: yclM (BN1326_60445, A0A7U7JUC9), BN1326_60511 (A0A7U7JUK2)
  L-aspartate + ATP = 4-phospho-L-aspartate + ADP [RHEA:23776]
Step 2 of 3: aspartate-semialdehyde dehydrogenase (EC 1.2.1.11). Genes: asd (BN1326_60512, A0A7U7JUJ1)
  L-aspartate 4-semialdehyde + phosphate + NADP(+) = 4-phospho-L-aspartate + NADPH + H(+) [RHEA:24284]
Step 3 of 3: homoserine dehydrogenase (EC 1.1.1.3). Genes: BN1326_60446 (A0A7U7JUD3)
  L-homoserine + NADP(+) = L-aspartate 4-semialdehyde + NADPH + H(+) [RHEA:15761]

Sub-pathway: L-methionine from L-homocysteine (MetE route)
Step 1 of 1: 5-methyltetrahydropteroyltriglutamate--homocysteine S-methyltransferase (EC 2.1.1.14). Genes: metE (BN1326_30225, A0A7U7JSR6)
  5-methyltetrahydropteroyltri-L-glutamate + L-homocysteine = tetrahydropteroyltri-L-glutamate + L-methionine [RHEA:21196]
